Vesicle trafficking > post-Golgi trafficking > clathrin coated vesicle (CCV) machinery > AP-3 cargo adaptor complex > large subunit beta (AP3B)
Sorghum bicolor, MapMan bin assignment (PLAZA 5.0)

Identifier: 22.3.1.4.2
Parent bin: Vesicle trafficking > post-Golgi trafficking > clathrin coated vesicle (CCV) machinery > AP-3 cargo adaptor complex

Genes assigned to this bin (1):
- LOC8068578 (AP3-complex subunit beta-A)
